Organism: Miscanthus sinensis
Source: MapMan bin assignment (PLAZA 5.0)

Genes assigned to this bin (7):
Misin12G033500, Misin12G227600, Misin11G028800, Misin08G151500, MisinT473000, MisinT472900, Misin12G230600

MapMan bin: Chromatin organisation > nucleosome remodeling > other chromatin remodeling activities > Rad5/16-like group > chromatin remodeling factor (Rad5)
Identifier: 12.4.8.3.1
Parent bin: Chromatin organisation > nucleosome remodeling > other chromatin remodeling activities > Rad5/16-like group
